Folate biosynthesis in Melissococcus plutonius S1

Genome GCF_000747585.1 (Bacilli); 3 of 9 orthologous groups present.

- NIF3, GTP cyclohydrolase II (COG0327; EC 3.5.4.16): MEPL_RS04325 (WP_013773871.1, 371 aa)
- FolC, Folylpolyglutamate synthase/Dihydrofolate synthase (COG0285; EC 6.3.2.12;EC 6.3.2.17): MEPL_RS00830 (WP_041363459.1, 438 aa)
- FolA, Dihydrofolate reductase (COG0262; EC 1.5.1.3): MEPL_RS04845 (WP_013773973.1, 168 aa)
Not found in this genome: FolE (COG0302), FolE2 (COG1469), PhoA (COG1785), FolB (COG1539), FolK (COG0801), FolP (COG0294)
